Organism: Homo sapiens
Evidence: text mining, prediction, high-throughput screens or automatic expansion of pathway diagrams; not curated as such by hand

Text-mined or predicted regulation:
1. Transcription factors without a cited paper, each regulates transcription of [this gene product]: CEBPA, CTCF, EGR1, ESR1, FOXA1, GATA2, GATA3, MITF, SOX2 [PAZAR, DoRothEA confidence D]

Intercellular roles and location: cell surface, extracellular, plasma membrane, receptor, transmembrane, transporter

Target: SLC13A1
Identifier: Q9BZW2
Protein name: Solute carrier family 13 member 1